Organism: Aeromonas cavernicola. Proteins placed by automatic annotation (unreviewed entries).

Sub-pathway: GMP from guanine
Step 1 of 1: hypoxanthine phosphoribosyltransferase (EC 2.4.2.8); xanthine phosphoribosyltransferase (EC 2.4.2.22). Genes: gpt (CUC53_14955, A0A2H9U217)
  IMP + diphosphate = hypoxanthine + 5-phospho-alpha-D-ribose 1-diphosphate [RHEA:17973]
  GMP + diphosphate = guanine + 5-phospho-alpha-D-ribose 1-diphosphate [RHEA:25424]
  XMP + diphosphate = xanthine + 5-phospho-alpha-D-ribose 1-diphosphate [RHEA:10800]

Not placed at a step:
Member: inosine kinase (EC 2.7.1.73). Genes: gsk (CUC53_07065, A0A2H9U619)
  inosine + ATP = IMP + ADP + H(+) [RHEA:21140]
  guanosine + ATP = GMP + ADP + H(+) [RHEA:27710]

Pathway: GMP biosynthesis via salvage pathway (purine metabolism) in Aeromonas cavernicola.
